EMBL GEMs Pseudoalteromonas rubra SCSIO 6842: NAD Metabolism
Organism: Pseudoalteromonas rubra SCSIO 6842
3 reactions and 1 gene.
The model file names no subsystems; reactions are grouped by the subsystem or pathway that their identifiers have in BiGG, VMH, KEGG or MetaCyc, so a group may be only a fragment of its pathway.

- H2O + NMN => Phosphate + N Ribosylnicotinamide C11H15N2O5 in the cytosol. Nicotinamide ribonucleotide phosphohydrolase (EC 3.1.3.5), encoded by sucC.
- ATP + Nicotinate D-ribonucleoside => ADP + H+ + Nicotinate D-ribonucleotide in the cytosol. Nicotinate D-ribonucleotide synthase (ATP) (EC 2.7.1.173), encoded by sucC.
- H2O + Nicotinate D-ribonucleotide => Phosphate + Nicotinate D-ribonucleoside in the cytosol. 5'-nucleotidase (EC 3.1.3.5), no gene assigned.